A KEGG organism pathway
Organism: Phalaenopsis equestris (Eukaryotes > Plants > Monocots > Orchid family)
Derived from the reference map by orthology, which does not show that the pathway is active here.

[Reaction sequence 1 (genes listed for only part of it)]
1) Geranylgeranyl diphosphate => Prephytoene diphosphate. 2 Geranylgeranyl diphosphate <=> Diphosphate + Prephytoene diphosphate (R02065, EC 2.5.1.32). Catalysed by 15-cis-phytoene synthase: 110032483, 110033593.
2) Prephytoene diphosphate => 15-cis-Phytoene. Prephytoene diphosphate <=> Diphosphate + 15-cis-Phytoene (R04218, EC 2.5.1.32). Catalysed by 15-cis-phytoene synthase: 110032483, 110033593.
3) 15-cis-Phytoene => 15,9'-dicis-Phytofluene. 15-cis-Phytoene + Plastoquinone <=> 15,9'-dicis-Phytofluene + Plastoquinol (R09653, EC 1.3.5.5). Catalysed by 15-cis-phytoene desaturase: 110028688.
4) 15,9'-dicis-Phytofluene => 9,15,9'-tricis-zeta-Carotene. 15,9'-dicis-Phytofluene + Plastoquinone <=> 9,15,9'-tricis-zeta-Carotene + Plastoquinol (R09654, EC 1.3.5.5). Catalysed by 15-cis-phytoene desaturase: 110028688.
5) 9,15,9'-tricis-zeta-Carotene <=> 9,9'-dicis-zeta-Carotene (R09655, EC 5.2.1.12). Catalysed by zeta-carotene isomerase: 110018946.
6) 9,9'-dicis-zeta-Carotene => 7,9,9'-tricis-Neurosporene. 9,9'-dicis-zeta-Carotene + Quinone <=> 7,9,9'-tricis-Neurosporene + Hydroquinone (R09656, EC 1.3.5.6). Catalysed by zeta-carotene desaturase: 110023507.
7) 7,9,9'-tricis-Neurosporene => 7,9,7',9'-tetracis-Lycopene. 7,9,9'-tricis-Neurosporene + Quinone <=> 7,9,7',9'-tetracis-Lycopene + Hydroquinone (R09658, EC 1.3.5.6). Catalysed by zeta-carotene desaturase: 110023507.
8) 7,9,7',9'-tetracis-Lycopene <=> Lycopene (R07512, EC 5.2.1.13). Catalysed by prolycopene isomerase: 110020521.
9) From the product of step 2: 15-cis-Phytoene => all-trans-Phytofluene. Reaction R09692. No gene is listed for this step.
10) all-trans-Phytofluene => all-trans-zeta-Carotene. all-trans-Phytofluene + Acceptor <=> all-trans-zeta-Carotene + Reduced acceptor (R04787, EC 1.3.5.5). Catalysed by 15-cis-phytoene desaturase: 110028688.
11) all-trans-zeta-Carotene => all-trans-Neurosporene. all-trans-zeta-Carotene + Reduced acceptor + Oxygen <=> all-trans-Neurosporene + 2 H2O + Acceptor (R04798, EC 1.3.5.6). Catalysed by zeta-carotene desaturase: 110023507.
12) all-trans-Neurosporene => Lycopene. all-trans-Neurosporene + Reduced acceptor + Oxygen <=> Lycopene + Acceptor + 2 H2O (R04800, EC 1.3.5.6). Catalysed by zeta-carotene desaturase: 110023507.

[Reaction sequence 2]
1) Lycopene <=> delta-Carotene (R06963, EC 5.5.1.18). Catalysed by lycopene epsilon-cyclase: 110030128.
2) delta-Carotene <=> alpha-Carotene (R06962, EC 5.5.1.19). Catalysed by lycopene beta-cyclase: 110030862.
3) alpha-Carotene => Zeinoxanthin. alpha-Carotene + 2 Reduced ferredoxin + H+ + Oxygen <=> Zeinoxanthin + 2 Oxidized ferredoxin + H2O (R07530, EC 1.14.15.24, 1.14.-.-). Catalysed by beta-carotene 3-hydroxylase: 110028272, 110031950, 110034260; beta-ring hydroxylase: 110025132.
4) Zeinoxanthin => Lutein. Zeinoxanthin + [Reduced NADPH---hemoprotein reductase] + Oxygen <=> Lutein + [Oxidized NADPH---hemoprotein reductase] + H2O (R07531, EC 1.14.14.158). Catalysed by carotenoid epsilon hydroxylase: 110030448.

[Reaction sequence 3]
1) Violaxanthin => Antheraxanthin. Violaxanthin + Ascorbate <=> Antheraxanthin + Dehydroascorbate + H2O (R07178, EC 1.23.5.1). Catalysed by violaxanthin de-epoxidase: 110038543.
2) Antheraxanthin => Zeaxanthin. Antheraxanthin + Ascorbate <=> Zeaxanthin + Dehydroascorbate + H2O (R07179, EC 1.23.5.1). Catalysed by violaxanthin de-epoxidase: 110038543.
3) Zeaxanthin => Antheraxanthin. Zeaxanthin + 2 Reduced ferredoxin + 2 H+ + Oxygen <=> Antheraxanthin + 2 Oxidized ferredoxin + H2O (R06946, EC 1.14.15.21). Catalysed by zeaxanthin epoxidase: 110037253, 110039065.
4) Antheraxanthin => Violaxanthin. Antheraxanthin + 2 Reduced ferredoxin + 2 H+ + Oxygen <=> Violaxanthin + 2 Oxidized ferredoxin + H2O (R06947, EC 1.14.15.21). Catalysed by zeaxanthin epoxidase: 110037253, 110039065.

[Reaction sequence 4]
1) Lycopene <=> gamma-Carotene (R05341, EC 5.5.1.19). Catalysed by lycopene beta-cyclase: 110030862.
2) gamma-Carotene <=> beta-Carotene (R03824, EC 5.5.1.19). Catalysed by lycopene beta-cyclase: 110030862.
3) beta-Carotene => beta-Cryptoxanthin. beta-Carotene + 2 Reduced ferredoxin + H+ + Oxygen <=> beta-Cryptoxanthin + 2 Oxidized ferredoxin + H2O (R07558, EC 1.14.15.24, 1.14.-.-). Catalysed by beta-carotene 3-hydroxylase: 110028272, 110031950, 110034260; beta-ring hydroxylase: 110025132.
4) beta-Cryptoxanthin => Zeaxanthin. beta-Cryptoxanthin + 2 Reduced ferredoxin + H+ + Oxygen <=> Zeaxanthin + 2 Oxidized ferredoxin + H2O (R07559, EC 1.14.15.24, 1.14.-.-). Catalysed by beta-carotene 3-hydroxylase: 110028272, 110031950, 110034260; beta-ring hydroxylase: 110025132.

[Reaction sequence 5 (genes listed for only part of it)]
1) 9'-cis-Neoxanthin => Xanthoxin. 9'-cis-Neoxanthin + Oxygen <=> Xanthoxin + C25-Allenic-apo-aldehyde (R06952, EC 1.13.11.51). Catalysed by 9-cis-epoxycarotenoid dioxygenase: 110033126, 110036210, 110039159.
2) New starting compound: 9-cis-Violaxanthin => Xanthoxin. 9-cis-Violaxanthin + Oxygen <=> Xanthoxin + C25-Epoxy-apo-aldehyde (R06953, EC 1.13.11.51). Catalysed by 9-cis-epoxycarotenoid dioxygenase: 110033126, 110036210, 110039159.
3) Xanthoxin => Abscisic aldehyde. Xanthoxin + NAD+ <=> Abscisic aldehyde + NADH + H+ (R06954, EC 1.1.1.288). Catalysed by xanthoxin dehydrogenase: 110031715.
4) Abscisic aldehyde => Abscisate. Reaction R06957. No gene is listed for this step.

[Further reactions]
* Canthaxanthin => Phoenicoxanthin. Canthaxanthin + 2 Reduced ferredoxin + H+ + Oxygen <=> Phoenicoxanthin + 2 Oxidized ferredoxin + H2O (R07568, EC 1.14.15.24). Catalysed by beta-carotene 3-hydroxylase: 110028272, 110031950, 110034260.
* Phoenicoxanthin => Astaxanthin. Phoenicoxanthin + 2 Reduced ferredoxin + H+ + Oxygen <=> Astaxanthin + 2 Oxidized ferredoxin + H2O (R07572, EC 1.14.15.24). Catalysed by beta-carotene 3-hydroxylase: 110028272, 110031950, 110034260.
* Prephytoene diphosphate => 15-cis-Phytoene. Prephytoene diphosphate <=> all-trans-Phytoene + Diphosphate (R07270, EC 2.5.1.32). Catalysed by 15-cis-phytoene synthase: 110032483, 110033593.
* 15-cis-Phytoene => all-trans-Phytofluene. all-trans-Phytoene + Acceptor <=> all-trans-Phytofluene + Reduced acceptor (R04786, EC 1.3.5.5). Catalysed by 15-cis-phytoene desaturase: 110028688.
* all-trans-Neurosporene <=> beta-Zeacarotene (R04801, EC 5.5.1.19). Catalysed by lycopene beta-cyclase: 110030862.
* beta-Zeacarotene <=> 7,8-Dihydro-beta-carotene (R07856, EC 5.5.1.19). Catalysed by lycopene beta-cyclase: 110030862.
* Abscisate => 8'-Hydroxyabscisate. Abscisate + [Reduced NADPH---hemoprotein reductase] + Oxygen <=> 8'-Hydroxyabscisate + [Oxidized NADPH---hemoprotein reductase] + H2O (R07202, EC 1.14.14.137). Catalysed by (+)-abscisic acid 8'-hydroxylase: 110021788, 110026332, 110030934, 110037185, 110039063.
* delta-Carotene <=> epsilon-Carotene (R07840, EC 5.5.1.18). Catalysed by lycopene epsilon-cyclase: 110030128.
* alpha-Carotene => alpha-Cryptoxanthin. alpha-Carotene + [Reduced NADPH---hemoprotein reductase] + Oxygen <=> alpha-Cryptoxanthin + [Oxidized NADPH---hemoprotein reductase] + H2O (R07850, EC 1.14.14.158). Catalysed by carotenoid epsilon hydroxylase: 110030448.
* alpha-Cryptoxanthin => Lutein. alpha-Cryptoxanthin + 2 Reduced ferredoxin + H+ + Oxygen <=> Lutein + 2 Oxidized ferredoxin + H2O (R07851, EC 1.14.15.24). Catalysed by beta-carotene 3-hydroxylase: 110028272, 110031950, 110034260.
* beta-Carotene <=> 9-cis-beta-Carotene (R10282, EC 5.2.1.14). Catalysed by beta-carotene isomerase: 110018368, 110031552.
* 9-cis-beta-Carotene => 9-cis-10'-Apo-beta-carotenal. 9-cis-beta-Carotene + Oxygen <=> 9-cis-10'-Apo-beta-carotenal + beta-Ionone (R10557, EC 1.13.11.68). Catalysed by 9-cis-beta-carotene 9',10'-cleaving dioxygenase: 110029385, 110033541.
* 9-cis-10'-Apo-beta-carotenal => Carlactone. 9-cis-10'-Apo-beta-carotenal + 2 Oxygen <=> Carlactone + (2E,4E,6E)-7-Hydroxy-4-methylhepta-2,4,6-trienal (R10558, EC 1.13.11.69). Catalysed by carlactone synthase / all-trans-10'-apo-beta-carotenal 13,14-cleaving dioxygenase: 110030749.
* Carlactone <=> (11R)-Carlactonoic acid (R13560). Catalysed by carlactone C-19 oxidase: 110022287, 110026808.
* Echinenone => 3'-Hydroxyechinenone. Echinenone + 2 Reduced ferredoxin + H+ + Oxygen <=> 3'-Hydroxyechinenone + 2 Oxidized ferredoxin + H2O (R07561, EC 1.14.15.24). Catalysed by beta-carotene 3-hydroxylase: 110028272, 110031950, 110034260.
* 3'-Hydroxyechinenone => Adonixanthin. 3'-Hydroxyechinenone + 2 Reduced ferredoxin + H+ + Oxygen <=> Adonixanthin + 2 Oxidized ferredoxin + H2O (R07569, EC 1.14.15.24). Catalysed by beta-carotene 3-hydroxylase: 110028272, 110031950, 110034260.
* Echinenone => 3-Hydroxyechinenone. Echinenone + 2 Reduced ferredoxin + H+ + Oxygen <=> 3-Hydroxyechinenone + 2 Oxidized ferredoxin + H2O (R07562, EC 1.14.15.24). Catalysed by beta-carotene 3-hydroxylase: 110028272, 110031950, 110034260.
* 3-Hydroxyechinenone => Adonixanthin. 3-Hydroxyechinenone + 2 Reduced ferredoxin + H+ + Oxygen <=> Adonixanthin + 2 Oxidized ferredoxin + H2O (R07570, EC 1.14.15.24). Catalysed by beta-carotene 3-hydroxylase: 110028272, 110031950, 110034260.

This pathway is Carotenoid biosynthesis - Phalaenopsis equestris.
KEGG pathway peq00906
Class: Metabolism > Metabolism of terpenoids and polyketides

[Modules complete in this genome]
* Lycopene biosynthesis, geranylgeranyl-PP => lycopene (M00097)
* Lutein biosynthesis, plants, lycopene => lutein (M01040)
* Xanthophyll cycle (M01046)
* Zeaxanthin biosynthesis, lycopene => beta-carotene => zeaxanthin (M01045)
